A KEGG organism pathway
Organism: Oncorhynchus masou masou (cherry salmon) (Eukaryotes > Animals > Fishes > other Teleostei)
Genes are placed on KEGG's reference pathway by orthology. The organism may not use every step.

Reaction sequence 1 (genes listed for only part of it)
1) Dolichyl phosphate D-mannose + [Protein]-L-serine => (Man)1 (Ser/Thr)1. Dolichyl phosphate D-mannose + [Protein]-L-serine <=> Dolichyl phosphate + G13027 (R07620, EC 2.4.1.109). Catalysed by dolichyl-phosphate-mannose-protein mannosyltransferase: pomt1 (135514372), pomt2 (135525886).
2) (Man)1 (Ser/Thr)1 => (GlcNAc)1 (Man)1 (Ser/Thr)1. UDP-N-acetyl-D-glucosamine + G13027 <=> UDP + G13087 (R11407, EC 2.4.1.312). Catalysed by protein O-mannose beta-1,4-N-acetylglucosaminyltransferase: 135520352, 135522139.
3) (GlcNAc)1 (Man)1 (Ser/Thr)1 => O-mannose core M3. G13087 + UDP-N-acetyl-D-galactosamine <=> O-mannose core M3 + UDP (R12292, EC 2.4.1.313). Catalysed by beta-1,3-N-acetylgalactosaminyltransferase 2: b3galnt2 (135505288).
4) O-mannose core M3 => Phospho-core M3. O-mannose core M3 + ATP <=> Phospho-core M3 + ADP (R12293, EC 2.7.1.183). Catalysed by glycoprotein-mannosyl O6-kinase: pomk (135508485).
5) New starting compound: CTP + D-Ribitol 5-phosphate => CDP-ribitol. CTP + D-Ribitol 5-phosphate <=> Diphosphate + CDP-ribitol (R02921, EC 2.7.7.40). Catalysed by D-ribitol-5-phosphate cytidylyltransferase: 135519674, crppa (135522320).
6) CDP-ribitol + Phospho-core M3 => (GalNAc)1 (GlcNAc)1 (Man)1 (Rib-ol)1 (P)2 (Ser/Thr)1. Reaction R12294. No gene is listed for this step.
7) (GalNAc)1 (GlcNAc)1 (Man)1 (Rib-ol)1 (P)2 (Ser/Thr)1 => (GalNAc)1 (GlcNAc)1 (Man)1 (Rib-ol)2 (P)3 (Ser/Thr)1. Reaction R12295. No gene is listed for this step.
8) (GalNAc)1 (GlcNAc)1 (Man)1 (Rib-ol)2 (P)3 (Ser/Thr)1 => (GalNAc)1 (GlcNAc)1 (Man)1 (Rib-ol)2 (Xyl)1 (P)3 (Ser/Thr)1. UDP-D-xylose + G13094 <=> UDP + G13095 (R12244, EC 2.4.2.61). Catalysed by alpha-dystroglycan beta1,4-xylosyltransferase: rxylt1 (135524217).
9) (GalNAc)1 (GlcNAc)1 (Man)1 (Rib-ol)2 (Xyl)1 (P)3 (Ser/Thr)1 => (GalNAc)1 (GlcA)1 (GlcNAc)1 (Man)1 (Rib-ol)2 (Xyl)1 (P)3 (Ser/Thr)1. G13095 + UDP-D-glucuronate <=> G13096 + UDP (R12296, EC 2.4.1.-). Catalysed by beta-1,4-glucuronyltransferase 1: b4gat1 (135510459).
10) (GalNAc)1 (GlcA)1 (GlcNAc)1 (Man)1 (Rib-ol)2 (Xyl)1 (P)3 (Ser/Thr)1 => (GalNAc)1 (GlcA)1 (GlcNAc)1 (Man)1 (Rib-ol)2 (Xyl)2 (P)3 (Ser/Thr)1. G13096 + UDP-D-xylose <=> G13097 + UDP (R12297, EC 2.4.2.-). Catalysed by glycosyltransferase-like protein LARGE: large1 (135536893), 135546476.
11) (GalNAc)1 (GlcA)1 (GlcNAc)1 (Man)1 (Rib-ol)2 (Xyl)2 (P)3 (Ser/Thr)1 => (GalNAc)1 (GlcA)2 (GlcNAc)1 (Man)1 (Rib-ol)2 (Xyl)2 (P)3 (Ser/Thr)1. G13097 + UDP-D-glucuronate <=> G13098 + UDP (R12298, EC 2.4.1.-). Catalysed by glycosyltransferase-like protein LARGE: large1, 135546476.

Further reactions
* (Man)1 (Ser/Thr)1 => (GlcNAc)1 (Man)1 (Ser/Thr)1. UDP-N-acetyl-D-glucosamine + G13027 <=> UDP + G13026 (R07619, EC 2.4.1.-). Catalysed by beta-1,2-N-acetylglucosaminyltransferase: pomgnt1 (135556159).
* (GlcNAc)1 (Man)1 (Ser/Thr)1 => (GlcNAc)2 (Man)1 (Ser/Thr)1. UDP-N-acetyl-D-glucosamine + G13026 <=> UDP + G13028 (R07621, EC 2.4.1.-). Catalysed by mannosyl alpha-1,6-glycoprotein beta-1,6-N-acetyl-glucosaminyltransferase, isozyme B: 135539032, 135555423.

Other genes on the map
* 135546552: galactosylgalactosylxylosylprotein 3-beta-glucuronosyltransferase 1 [K00735; EC 2.4.1.135]
* 135548915: galactosylgalactosylxylosylprotein 3-beta-glucuronosyltransferase 1-like isoform X1 [K00735; EC 2.4.1.135]
* 135550832: galactosylgalactosylxylosylprotein 3-beta-glucuronosyltransferase 1-like [K00735; EC 2.4.1.135]
* 135553035: galactosylgalactosylxylosylprotein 3-beta-glucuronosyltransferase 1-like isoform X1 [K00735; EC 2.4.1.135]
* 135513083: CMP-N-acetylneuraminate-beta-1,4-galactoside alpha-2,3-sialyltransferase-like [K00781; EC 2.4.3.6]
* 135517745: CMP-N-acetylneuraminate-beta-1,4-galactoside alpha-2,3-sialyltransferase-like isoform X1 [K00781; EC 2.4.3.6]
* 135556247: CMP-N-acetylneuraminate-beta-1,4-galactoside alpha-2,3-sialyltransferase-like isoform X1 [K00781; EC 2.4.3.6]
* 135558504: CMP-N-acetylneuraminate-beta-1,4-galactoside alpha-2,3-sialyltransferase-like isoform X1 [K00781; EC 2.4.3.6]
* 135505537: 4-galactosyl-N-acetylglucosaminide 3-alpha-L-fucosyltransferase 9-like [K03663; EC 2.4.1.152]
* 135505793: 4-galactosyl-N-acetylglucosaminide 3-alpha-L-fucosyltransferase 9-like [K03663; EC 2.4.1.152]
* fut9a (135506103): (RefSeq) 4-galactosyl-N-acetylglucosaminide 3-alpha-L-fucosyltransferase 9 [K03663; EC 2.4.1.152]
* 135515073: 4-galactosyl-N-acetylglucosaminide 3-alpha-L-fucosyltransferase 9-like isoform X1 [K03663; EC 2.4.1.152]
* 135515404: 4-galactosyl-N-acetylglucosaminide 3-alpha-L-fucosyltransferase 9-like [K03663; EC 2.4.1.152]
* 135515714: 4-galactosyl-N-acetylglucosaminide 3-alpha-L-fucosyltransferase 9-like [K03663; EC 2.4.1.152]
* 135526104: 4-galactosyl-N-acetylglucosaminide 3-alpha-L-fucosyltransferase 9-like isoform X1 [K03663; EC 2.4.1.152]
* 135539442: 4-galactosyl-N-acetylglucosaminide 3-alpha-L-fucosyltransferase 9-like [K03663; EC 2.4.1.152]
* 135554497: 4-galactosyl-N-acetylglucosaminide 3-alpha-L-fucosyltransferase 9-like [K03663; EC 2.4.1.152]
* 135555266: 4-galactosyl-N-acetylglucosaminide 3-alpha-L-fucosyltransferase 9-like [K03663; EC 2.4.1.152]
* 135557495: 4-galactosyl-N-acetylglucosaminide 3-alpha-L-fucosyltransferase 9-like [K03663; EC 2.4.1.152]
* 135557859: 4-galactosyl-N-acetylglucosaminide 3-alpha-L-fucosyltransferase 9-like [K03663; EC 2.4.1.152]
* 135557872: 4-galactosyl-N-acetylglucosaminide 3-alpha-L-fucosyltransferase 9-like [K03663; EC 2.4.1.152]
* 135557873: 4-galactosyl-N-acetylglucosaminide 3-alpha-L-fucosyltransferase 9-like [K03663; EC 2.4.1.152]
* 135557877: 4-galactosyl-N-acetylglucosaminide 3-alpha-L-fucosyltransferase 9-like [K03663; EC 2.4.1.152]
* 135557878: 4-galactosyl-N-acetylglucosaminide 3-alpha-L-fucosyltransferase 9-like [K03663; EC 2.4.1.152]
* 135557879: 4-galactosyl-N-acetylglucosaminide 3-alpha-L-fucosyltransferase 9-like [K03663; EC 2.4.1.152]
* 135506839: beta-1,4-galactosyltransferase 1-like isoform X1 [K07966; EC 2.4.1.22, 2.4.1.90, 2.4.1.38, 2.4.1.-]
* 135506843: beta-1,4-galactosyltransferase 1-like [K07966; EC 2.4.1.22, 2.4.1.90, 2.4.1.38, 2.4.1.-]
* 135507738: beta-1,4-galactosyltransferase 1-like [K07966; EC 2.4.1.22, 2.4.1.90, 2.4.1.38, 2.4.1.-]
* 135526438: beta-1,4-galactosyltransferase 1-like [K07966; EC 2.4.1.22, 2.4.1.90, 2.4.1.38, 2.4.1.-]
* 135545923: beta-1,4-galactosyltransferase 1-like [K07966; EC 2.4.1.22, 2.4.1.90, 2.4.1.38, 2.4.1.-]
* 135514048: beta-1,4-galactosyltransferase 2-like isoform X1 [K07967; EC 2.4.1.22, 2.4.1.90, 2.4.1.38, 2.4.1.-]
* 135558701: beta-1,4-galactosyltransferase 2-like [K07967; EC 2.4.1.22, 2.4.1.90, 2.4.1.38, 2.4.1.-]
* 135520155: beta-1,4-galactosyltransferase 3-like [K07968; EC 2.4.1.90, 2.4.1.38, 2.4.1.-]
* 135522340: beta-1,4-galactosyltransferase 3-like [K07968; EC 2.4.1.90, 2.4.1.38, 2.4.1.-]
* b4galt3 (135527836): (RefSeq) beta-1,4-galactosyltransferase 3 [K07968; EC 2.4.1.90, 2.4.1.38, 2.4.1.-]
* 135511013: galactosylgalactosylxylosylprotein 3-beta-glucuronosyltransferase 2-like [K10157; EC 2.4.1.135]
* 135512330: galactosylgalactosylxylosylprotein 3-beta-glucuronosyltransferase 2-like [K10157; EC 2.4.1.135]

The pathway described above: Mannose type O-glycan biosynthesis - Oncorhynchus masou masou (cherry salmon)
KEGG pathway omm00515
Class: Metabolism > Glycan biosynthesis and metabolism
